Aromatic Compound degradation in Borreliella spielmanii A14S
Subsystem of EMBL GEMs Borreliella spielmanii A14S, a genome-scale metabolic model of Borreliella spielmanii A14S. It holds 4 reactions.
The model file names no subsystems; reactions are grouped by the subsystem or pathway that their identifiers have in BiGG, VMH, KEGG or MetaCyc, so a group may be only a fragment of its pathway.

reaction | equation | compartment | EC | gene rule | PMID
BSCT: Benzoylsuccinyl-CoA thiolase | Coenzyme A + 4 H+ + O-Succinylbenzoyl-CoA <=> Succinyl-CoA + Benzoyl-CoA | cytosol | - | - | -
BZALDH: Benzyl alcohol dehydrogenase | Nicotinamide adenine dinucleotide + Benzyl alcohol <=> H+ + Nicotinamide adenine dinucleotide - reduced + Benzaldehyde | cytosol | 1.1.1.90 | - | -
BZDH: Benzaldehyde dehydrogenase | H2O + Nicotinamide adenine dinucleotide + Benzaldehyde => 2 H+ + Nicotinamide adenine dinucleotide - reduced + Benzoate | cytosol | 1.2.1.29 | - | -
BCOALIG: Benzoate CoA ligase | ATP + Coenzyme A + 4 H+ + Benzoate => AMP + Diphosphate + Benzoyl-CoA | cytosol | 6.2.1.25 | - | -